Phytohormone action > signalling peptides > NCRP (non-cysteine-rich-peptide) category > TDL-peptide activity
Dioscorea dumetorum, MapMan bin assignment (PLAZA 5.0)

Identifier: 11.10.1.7
Parent bin: Phytohormone action > signalling peptides > NCRP (non-cysteine-rich-peptide) category
Child terms with annotated genes: Phytohormone action > signalling peptides > NCRP (non-cysteine-rich-peptide) category > TDL-peptide activity > TDL-precursor polypeptide (2); Phytohormone action > signalling peptides > NCRP (non-cysteine-rich-peptide) category > TDL-peptide activity > TDL-peptide receptor (EMS1/MSP1) (1)

Phytohormone action > signalling peptides > NCRP (non-cysteine-rich-peptide) category > TDL-peptide activity > TDL-precursor polypeptide (2):
DDU283G0015 DDU469G0105

Phytohormone action > signalling peptides > NCRP (non-cysteine-rich-peptide) category > TDL-peptide activity > TDL-peptide receptor (EMS1/MSP1) (1):
DDU049G0479
